One subsystem of AGORA2 Brachyspira aalborgi 513A, a genome-scale metabolic model of Brachyspira aalborgi 513A, version 2.01: 3 reactions and 2 genes.

1. Dimethylallyltranstransferase, EC 2.5.1.1
   Dimethylallyl diphosphate + Isopentenyl diphosphate => Geranyl diphosphate + Diphosphate  (cytosol)
   Genes: Brachyspira_aalborgi_513A__.RAST.CDS.1363 and unknown genes
   Rhea 22411; KEGG R01658; MetaNetX MNXR97512

2. Geranyltranstransferase, EC 2.5.1.10
   Geranyl diphosphate + Isopentenyl diphosphate => Farnesyl diphosphate + Diphosphate  (cytosol)
   Genes: unknown genes and Brachyspira_aalborgi_513A__.RAST.CDS.1363
   Rhea 19364; KEGG R02003; MetaNetX MNXR99634

3. Farnesyltranstransferase (Trans, Trans, Cis-Geranylgeranyl Diphosphate-Generating), EC 2.5.1.-
   Farnesyl diphosphate + Isopentenyl diphosphate => Diphosphate + trans,trans,cis-Geranylgeranyl diphosphate  (cytosol)
   Genes: Brachyspira_aalborgi_513A__.RAST.CDS.76
   MetaNetX MNXR99666

Genes: Brachyspira_aalborgi_513A__.RAST.CDS.1363, Brachyspira_aalborgi_513A__.RAST.CDS.76

Subsystem: Cholesterol metabolism